Organism: Anaerosphaera aminiphila DSM 21120. Proteins placed by automatic annotation (unreviewed entries).

Member: phosphoenolpyruvate carboxykinase (GTP) (EC 4.1.1.32). Genes: pckG (SAMN02745245_01554, A0A1M5TT17)
  oxaloacetate + GTP = phosphoenolpyruvate + GDP + CO2 [RHEA:10388]
Member: pyruvate, water dikinase (EC 2.7.9.2). Genes: SAMN02745245_01604 (A0A1M5TZ61)
  pyruvate + ATP + H2O = phosphoenolpyruvate + AMP + phosphate + 2 H(+) [RHEA:11364]
Member: triose-phosphate isomerase (EC 5.3.1.1). Genes: tpiA (SAMN02745245_01802, A0A1M5ULT0)
  D-glyceraldehyde 3-phosphate = dihydroxyacetone phosphate [RHEA:18585]
Member: L-serine ammonia-lyase (EC 4.3.1.17). Genes: SAMN02745245_01233 (A0A1M5SQI6)
  L-serine = pyruvate + NH4(+) [RHEA:19169]
Member: pyruvate carboxylase (EC 6.4.1.1). Genes: SAMN02745245_00295 (A0A1M5PFE1)
  hydrogencarbonate + pyruvate + ATP = oxaloacetate + ADP + phosphate + H(+) [RHEA:20844]

Pathway: gluconeogenesis (carbohydrate biosynthesis) in Anaerosphaera aminiphila DSM 21120.
